Lysine biosynthesis in Stutzerimonas nosocomialis
Subsystem of 1056496.3 (emmamglass/ProbioticsAndWomensHealth), a genome-scale metabolic model of Stutzerimonas nosocomialis. It holds 11 reactions and 19 genes.
The model file names no subsystems; reactions are grouped by the subsystem or pathway that their identifiers have in BiGG, VMH, KEGG or MetaCyc, so a group may be only a fragment of its pathway.
Identifiers like pre:PCA10_45370 are KEGG genes, often of other species, which seem to stand in for this genome's matching genes.

1. N-Succinyl-L-2,6-Diaminoheptanedioate:2-Oxoglutarate Amino-Transferase (rxn03087_c), EC 2.6.1.17
   N-Succinyl-L-2,6-diaminopimelate + 2-Oxoglutarate <=> N-Succinyl-L-2-amino-6-oxopimelate + L-Glutamate  (cytosol)
   Genes: pre:PCA10_45370

2. 2-Aminoadipic Aminotransferase (rxn17384_c), EC 2.6.1.39
   L-2-Aminoadipate + 2-Oxoglutarate <=> 2-Oxoadipate + L-Glutamate  (cytosol)
   Genes: pall:UYA_10370 or bpro:PMF13cell1_04093 or kbs:EPA93_02230 or kbs:EPA93_25850 or sti:Sthe_2225 or ctm:Cabther_A1999

3. Succinyl-Coa:2,3,4,5-Tetrahydropyridine-2,6-Dicarboxylate N-Succinyltransferase (rxn03031_c), EC 2.3.1.117
   tetrahydrodipicolinate + H2O + Succinyl-CoA <=> N-Succinyl-L-2-amino-6-oxopimelate + CoA  (cytosol)
   Genes: psz:PSTAB_2863

4. N-Succinyl-LL-2,6-diaminoheptanedioate amidohydrolase (rxn01973_c), EC 3.5.1.18
   N-Succinyl-L-2,6-diaminopimelate + H2O <=> LL-2,6-Diaminopimelate + Succinate  (cytosol)
   Genes: pws:A7983_01480 or psj:PSJM300_07140

5. DAPE (rxn27789_c), EC 5.1.1.7
   LL-2,6-Diaminopimelate <=> meso-2,6-Diaminopimelate  (cytosol)
   Genes: psed:DM292_16155

6. Udp-N-Acetylmuramoyl-L-Alanyl-D-Glutamate:(L)-Meso-2,6-Diaminoheptanedioate Gamma-Ligase (Adp-Forming) (rxn02011_c), EC 6.3.2.13
   meso-2,6-Diaminopimelate + UDP-N-acetylmuramoyl-L-alanyl-D-glutamate + ATP => UDP-N-acetylmuramoyl-L-alanyl-D-gamma-glutamyl-meso-2-6-diaminopimelate + ADP + Phosphate + H+  (cytosol)
   Genes: psj:PSJM300_04105

7. UDP-N-acetylmuramoyl-L-alanyl-D-glutamyl-meso-2,6-diaminopimeloyl-D-alanyl-D-alanine synthetase (rxn13914_c), EC 6.3.2.10, 6.3.2.15
   Ala-Ala + UDP-N-acetylmuramoyl-L-alanyl-D-gamma-glutamyl-meso-2-6-diaminopimelate + ATP <=> UDP-N-acetylmuramoyl-L-alanyl-D-glutamyl-6-carboxy-L-lysyl-D-alanyl- D-alanine + ADP + Phosphate + H+  (cytosol)
   Genes: halk:CUU95_12670 or net:Neut_0908 or hmo:HM1_1592 or pbm:CL52_15980

8. DAP-decarboxylase (rxn27788_c), EC 4.1.1.20
   H+ + meso-2,6-Diaminopimelate => CO2 + L-Lysine  (cytosol)
   Genes: psj:PSJM300_02470

9. (S)-2,3,4,5-tetrahydropyridine-2,6-dicarboxylate:NAD(P)+ oxidoreductase (rxn27816_c), EC 1.3.1.26
   NAD + tetrahydrodipicolinate <=> Dihydrodipicolinate + NADH + H+  (cytosol)
   Genes: psj:PSJM300_15450

10. (S)-2,3,4,5-tetrahydropyridine-2,6-dicarboxylate:NAD(P)+ oxidoreductase (rxn27815_c), EC 1.3.1.26
   NADP + tetrahydrodipicolinate <=> NADPH + H+ + Dihydrodipicolinate  (cytosol)
   Genes: psj:PSJM300_15450

11. Acetyl-CoA:L-2,3,4,5-tetrahydrodipicolinate N2-acetyltransferase (rxn03030_c), EC 2.3.1.89
   H2O + Acetyl-CoA + tetrahydrodipicolinate <=> L-2-Acetamido-6-oxopimelate + CoA  (cytosol)
   Genes: fsy:FsymDg_1057

Genes: halk:CUU95_12670, net:Neut_0908, hmo:HM1_1592, pbm:CL52_15980, pre:PCA10_45370, psz:PSTAB_2863, pws:A7983_01480, psj:PSJM300_07140, psj:PSJM300_04105, psj:PSJM300_15450, pall:UYA_10370, bpro:PMF13cell1_04093, kbs:EPA93_02230, kbs:EPA93_25850, sti:Sthe_2225, ctm:Cabther_A1999, psed:DM292_16155, psj:PSJM300_02470, fsy:FsymDg_1057